Protein biosynthesis > ribosome biogenesis > small ribosomal subunit (SSU) > SSU processome > pre-40S ribosomal subunit nuclear assembly > UtpC module > assembly factor (UTP22)
Utricularia gibba, MapMan bin assignment (PLAZA 5.0)

Identifier: 17.1.3.2.1.4.1
Parent bin: Protein biosynthesis > ribosome biogenesis > small ribosomal subunit (SSU) > SSU processome > pre-40S ribosomal subunit nuclear assembly > UtpC module

Genes assigned to this bin (1):
- unitig_21.g20953
